Type IV secretion system in Chitinimonas arctica R3-44

Genome GCF_007431345.1 (Betaproteobacteria); 9 of 18 orthologous groups present.

- VirB1, Type IV secretion system lytic transglycosylase VirB1 (COG6031): FNU76_RS15110 (WP_144278968.1, 208 aa), FNU76_RS15170 (WP_179958134.1, 209 aa)
- VirB2, Type IV secretion/DNA transfer system pilin VirB2/TrbC (COG3838): FNU76_RS15065 (WP_179958131.1, 96 aa), FNU76_RS15125 (WP_144278971.1, 97 aa)
- VirB4, Type IV secretion system ATPase VirB4 (COG3451): FNU76_RS15075 (WP_144278962.1, 823 aa), FNU76_RS15135 (WP_144278973.1, 823 aa)
- VirB9, Type IV secretion/DNA transfer system protein VirB9/TraO/TrbG/CagX (COG3504): FNU76_RS15090 (WP_179958132.1, 397 aa), FNU76_RS15150 (WP_144278976.1, 397 aa)
- VirB10, Type IV secretion/DNA transfer system protein VirB10/TraF (COG2948): FNU76_RS15095 (WP_144278966.1, 402 aa), FNU76_RS15155 (WP_144278977.1, 403 aa)
- VirD4, Type IV secretion/DNA transfer system ATPase VirD4/TraG/TraD (COG3505): FNU76_RS15100 (WP_223879037.1, 634 aa), FNU76_RS15160 (WP_223879038.1, 632 aa), FNU76_RS17235 (WP_144279334.1, 642 aa)
- TrbD, Type IV secretion/DNA transfer system protein TrbD, VirB3/TrbD family (COG5268): FNU76_RS15070 (WP_144278961.1, 105 aa), FNU76_RS15130 (WP_144278972.1, 104 aa)
- TrbF, Type IV secretion/DNA transfer system protein TrbF, VirB8/TrbF family (COG3701): FNU76_RS15085 (WP_144278964.1, 250 aa), FNU76_RS15145 (WP_144278975.1, 250 aa)
- TrbL, Type IV secretion/DNA transfer system protein TrbL, VirB6//TrbL family (COG3846): FNU76_RS15080 (WP_144278963.1, 580 aa), FNU76_RS15140 (WP_179958133.1, 576 aa)
Not found in this genome: VirB3 (COG3702), VirB5 (COG6032), VirB6 (COG3704), VirB7 (COG6033), VirB8 (COG3736), VirB11 (COG0630), VirD2 (COG3843), VirJ (COG3946), TraF (COG4959)
